Purine metabolism in Desulfotomaculum geothermicum DSM 3669
Subsystem of EMBL GEMs Desulfotomaculum geothermicum DSM 3669, a genome-scale metabolic model of Desulfotomaculum geothermicum DSM 3669. It holds 3 reactions and 1 gene.
The model file names no subsystems; reactions are grouped by the subsystem or pathway that their identifiers have in BiGG, VMH, KEGG or MetaCyc, so a group may be only a fragment of its pathway.

1. Deoxyadenosine kinase, EC 2.7.1.76
   ATP + Deoxyadenosine -> ADP + DAMP + H+  (cytosol)

2. Deoxyguanosine kinase, EC 2.7.1.113, 2.7.1.145, 2.7.1.74
   ATP + Deoxyguanosine -> ADP + DGMP + H+  (cytosol)

3. Nucleoside diphosphate kinase  ATPIDP, EC 2.7.4.6
   ATP + IDP -> ADP + ITP  (cytosol)
   Genes: WP_092482897.1